A KEGG organism pathway
Organism: Saprospira grandis (Prokaryotes > Bacteria > Bacteroidota > Saprospira)
The steps and any description are KEGG's general ones. This genome's genes are matched to them by orthology.

Reaction sequence 1 (genes listed for only part of it):
1. Phenylacetic acid => Phenylacetyl-CoA. Reaction R02539. No gene is listed for this step.
2. Phenylacetyl-CoA => 2-(1,2-Epoxy-1,2-dihydrophenyl)acetyl-CoA. Phenylacetyl-CoA + Oxygen + NADPH + H+ <=> 2-(1,2-Epoxy-1,2-dihydrophenyl)acetyl-CoA + H2O + NADP+ (R09838, EC 1.14.13.149). Catalysed by ring-1,2-phenylacetyl-CoA epoxidase subunit PaaA: paaA (SGRA_p0034); ring-1,2-phenylacetyl-CoA epoxidase subunit PaaB: paaB (SGRA_p0035); ring-1,2-phenylacetyl-CoA epoxidase subunit PaaC: paaC (SGRA_p0036); ring-1,2-phenylacetyl-CoA epoxidase subunit PaaD: paaD (SGRA_p0038); ring-1,2-phenylacetyl-CoA epoxidase subunit PaaE: paaE (SGRA_3262), paaE (SGRA_p0033).
3. 2-(1,2-Epoxy-1,2-dihydrophenyl)acetyl-CoA <=> 2-Oxepin-2(3H)-ylideneacetyl-CoA (R09837, EC 5.3.3.18). Catalysed by 2-(1,2-epoxy-1,2-dihydrophenyl)acetyl-CoA isomerase: paaG (SGRA_p0039).
4. 2-Oxepin-2(3H)-ylideneacetyl-CoA => 3-Oxo-5,6-dehydrosuberyl-CoA semialdehyde. 2-Oxepin-2(3H)-ylideneacetyl-CoA + H2O <=> 3-Oxo-5,6-dehydrosuberyl-CoA semialdehyde (R09836, EC 3.3.2.12). Catalysed by oxepin-CoA hydrolase / 3-oxo-5,6-dehydrosuberyl-CoA semialdehyde dehydrogenase: paaZ (SGRA_p0043).
5. 3-Oxo-5,6-dehydrosuberyl-CoA semialdehyde => 3-Oxo-5,6-dehydrosuberyl-CoA. 3-Oxo-5,6-dehydrosuberyl-CoA semialdehyde + NADP+ + H2O <=> 3-Oxo-5,6-dehydrosuberyl-CoA + NADPH + H+ (R09820, EC 1.2.1.91). Catalysed by oxepin-CoA hydrolase / 3-oxo-5,6-dehydrosuberyl-CoA semialdehyde dehydrogenase: paaZ.
6. 3-Oxo-5,6-dehydrosuberyl-CoA => 5-Carboxy-2-pentenoyl-CoA. 3-Oxo-5,6-dehydrosuberyl-CoA + CoA <=> 5-Carboxy-2-pentenoyl-CoA + Acetyl-CoA (R09839, EC 2.3.1.223). Catalysed by 2-(1,2-epoxy-1,2-dihydrophenyl)acetyl-CoA isomerase: paaG.
7. 5-Carboxy-2-pentenoyl-CoA => (3S)-3-Hydroxyadipyl-CoA. Reaction R06942. No gene is listed for this step.
8. (3S)-3-Hydroxyadipyl-CoA => 3-Oxoadipyl-CoA. (3S)-3-Hydroxyadipyl-CoA + NAD+ <=> 3-Oxoadipyl-CoA + NADH + H+ (R06941, EC 1.1.1.157). Catalysed by 3-hydroxybutyryl-CoA dehydrogenase: paaH (SGRA_2891), paaH (SGRA_p0040).
9. 3-Oxoadipyl-CoA => Succinyl-CoA. Reaction R00829. No gene is listed for this step.

Further reactions:
Phenylacetyl-CoA => Phenylacetic acid. Phenylacetyl-CoA + H2O <=> Phenylacetic acid + CoA (R09840, EC 3.1.2.-). Catalysed by acyl-CoA thioesterase: paaI (SGRA_p0041).
Phenylpyruvate <=> L-Phenylalanine. L-Phenylalanine + 2-Oxoglutarate <=> Phenylpyruvate + L-Glutamate (R00694, EC 2.6.1.1, 2.6.1.9). Catalysed by aspartate aminotransferase: SGRA_0550, aspB (SGRA_3771); histidinol-phosphate aminotransferase: hisC (SGRA_2912).
Phenylpyruvate => 2-Hydroxyphenylacetate. Phenylpyruvate + Oxygen <=> 2-Hydroxyphenylacetate + CO2 (R01372, EC 1.13.11.27). Catalysed by 4-hydroxyphenylpyruvate dioxygenase: hppD (SGRA_1174).
L-Phenylalanine => Phenethylamine. L-Phenylalanine <=> Phenethylamine + CO2 (R00699, EC 4.1.1.28). Catalysed by aromatic-L-amino-acid/L-tryptophan decarboxylase: SGRA_2370.
L-Phenylalanine => L-Tyrosine. Tetrahydrobiopterin + L-Phenylalanine + Oxygen <=> Dihydrobiopterin + L-Tyrosine + H2O (R01795, EC 1.14.16.1). Catalysed by phenylalanine-4-hydroxylase: phhA (SGRA_1091).

The pathway described above: Phenylalanine metabolism - Saprospira grandis
KEGG pathway sgn00360
Class: Metabolism > Amino acid metabolism
